(S)-allantoin degradation in Mesobacillus campisalis

Class: Nitrogen metabolism. Proteins placed by automatic annotation (unreviewed entries).

Sub-pathway: allantoate from (S)-allantoin
Step 1 of 1: allantoinase (EC 3.5.2.5). Genes: allB (WQ57_01345, A0A0M2T1V5)
  (S)-allantoin + H2O = allantoate + H(+) [RHEA:17029]
